# Apoptosis - multiple species - Ceratosolen solmsi marchali (fig wasp)
KEGG pathway csol04215
Organism: Ceratosolen solmsi marchali (fig wasp) (Eukaryotes > Animals > Insects > Hymenoptera)
Derived from the reference map by orthology, which does not show that the pathway is active here.
Class: Cellular Processes > Cell growth and death

## Interactions and regulation (reference wiring, genes placed by orthology)
  Key: -> activation, -| inhibition, => induced expression, =| repressed expression, --- binding, -+- dissociation, ..> indirect effect, -/- lost interaction, ... state change.
  HtrA2 -| Diap2/Det
  Diap2/Det -| 105364891 [CASP7]
  105367485 [CYC]/105367487 [CYC]/105367193 [CYC] -> 105362014 [APAF1]
  Dredd -> 105364891 [CASP7]
  bsk -> 105362014 [APAF1] (indirect effect)
  105362014 [APAF1] -> 105364579 [DRONC]
  105364579 [DRONC] -> 105364891 [CASP7]
  105366221 [BUFFY] -| 105362014 [APAF1] (indirect effect)
  105359265 [BIRC7_8] -| 105364891 [CASP7]
  105359265 [BIRC7_8] -| 105364579 [DRONC] (ubiquitination)

## Genes
  Dredd (105360146): caspase-8-like [K04398; EC 3.4.22.61]
  105364891: caspase-1-like [K04397; EC 3.4.22.60]
  105367542: bcl-2-like protein 2 isoform X1 [K04570]
  105367485: cytochrome c-like [K08738]
  105367487: cytochrome c-like [K08738]
  105367193: cytochrome c-like [K08738]
  105362014: apoptotic protease-activating factor 1-like [K02084]
  HtrA2 (105368312): serine protease HTRA2, mitochondrial [K08669; EC 3.4.21.108]
  Diap2 (105359266): baculoviral IAP repeat-containing protein 7-B [K16060]
  Det (105361290): baculoviral IAP repeat-containing protein 5 [K08731]
  bsk (105368830): stress-activated protein kinase JNK [K04440; EC 2.7.11.24]
  105364579: caspase-2 isoform X1 [K20009; EC 3.4.22.-]
  105366221: bcl-2-related ovarian killer protein-like [K20017]
  105359265: apoptosis 1 inhibitor-like isoform X1 [K16061]
  Atg6 (105360962): beclin-1-like protein isoform X1 [K08334]
  Bruce (105368078): LOW QUALITY PROTEIN: baculoviral IAP repeat-containing protein 6 [K10586; EC 2.3.2.23]
